Citric Acid Cycle in Leifsonia xyli subsp cynodontis DSM 46306
Subsystem of EMBL GEMs Leifsonia xyli subsp cynodontis DSM 46306, a genome-scale metabolic model of Leifsonia xyli subsp cynodontis DSM 46306. It holds 13 reactions and 15 genes.
The model file names no subsystems; reactions are grouped by the subsystem or pathway that their identifiers have in BiGG, VMH, KEGG or MetaCyc, so a group may be only a fragment of its pathway.

1. Oxoglutarate dehydrogenase (dihydrolipoamide S-succinyltransferase), EC 2.3.1.61
   CoA + S Succinyldihydrolipoamide => Succinyl-CoA + Dihydrolipoamide  (cytosol)
   Genes: WP_021755088.1

2. Succinyl-CoA synthetase (ADP-forming), EC 6.2.1.5
   ATP + CoA + Succinate <=> ADP + Phosphate + Succinyl-CoA  (cytosol)
   Genes: WP_021754193.1 and WP_021754194.1

3. Fumarate reductase, EC 1.3.99.1
   2-Demethylmenaquinol 8 + Fumarate => 2-Demethylmenaquinone 8 + Succinate  (cytosol)
   Genes: WP_021754096.1 and WP_021754097.1 and WP_021754098.1 and WP_081689921.1

4. Fumarase, EC 4.2.1.2
   Fumarate + H2O <=> L-Malate  (cytosol)
   Genes: WP_081689855.1

5. Malate dehydrogenase (ubiquinone 8 as acceptor)
   L-Malate + Ubiquinone-8 => Oxaloacetate + Ubiquinol-8  (cytosol)
   Genes: WP_021755818.1

6. Citrate synthase, EC 2.3.3.3
   Acetyl-CoA + H2O + Oxaloacetate => Citrate + CoA + H+  (cytosol)
   Genes: WP_021755379.1 or WP_021756192.1

7. Aconitase, EC 4.2.1.3
   Citrate <=> Isocitrate  (cytosol)
   Genes: WP_021754659.1

8. Isocitrate dehydrogenase (NADP), EC 1.1.1.42
   Isocitrate + NADP+ <=> 2-Oxoglutarate + CO2 + NADPH  (cytosol)
   Genes: WP_021754208.1

9. 2 oxoglutarate decarboxylase, EC 4.1.1.71
   2-Oxoglutarate + H+ => CO2 + Succinic semialdehyde  (cytosol)
   Genes: WP_021755686.1

10. Citrate lyase, EC 4.1.3.6
   Citrate => Acetate + Oxaloacetate  (cytosol)
   Genes: WP_081689858.1

11. Malate dehydrogenase (menaquinone 8 as acceptor)
   L-Malate + Menaquinone 8 => Menaquinol 8 + Oxaloacetate  (cytosol)
   Genes: WP_021755818.1

12. Fumarate reductase
   Fumarate + Menaquinol 8 => Menaquinone 8 + Succinate  (cytosol)
   Genes: WP_021754096.1 and WP_021754097.1 and WP_021754098.1 and WP_081689921.1

13. Succinate dehydrogenase, EC 1.3.5.1
   FADH2 + Fumarate => FAD + Succinate  (cytosol)
   Genes: WP_021754096.1 and WP_021754097.1 and WP_021754098.1 and WP_081689921.1

Genes: WP_021754659.1, WP_021755088.1, WP_081689858.1, WP_021755379.1, WP_021756192.1, WP_021754096.1, WP_021754097.1, WP_021754098.1, WP_081689921.1, WP_081689855.1, WP_021754208.1, WP_021755818.1, WP_021755686.1, WP_021754193.1, WP_021754194.1